Crygc
Organism: Mus musculus (translated from human by orthology)
Identifier: A3RLD5

Regulation collected from pathway and interaction resources:
- Cryab (Alpha-crystallin B chain) activates Crygc [HINT, HPRD, IntAct, Lit-BM-17, SIGNOR, SPIKE; PMID 11700327, 12601044, 20621668]
- Hsf4 (Heat shock factor protein 4) induces transcription of Crygc [ExTRI, NTNU.Curated, TRRUST, DoRothEA confidence D; PMID 19250318]
- Binding partners, no direction known: Cryaa [HINT, HPRD, IntAct, Lit-BM-17, SPIKE; PMID 11700327, 12601044, 15322286]; Crybb2 [HINT, HPRD, IntAct, Lit-BM-17, SPIKE; PMID 11700327, 12601044]; Crygc [HINT, HPRD, Lit-BM-17; PMID 11700327, 12601044]